A KEGG organism pathway
Organism: Marinomonas sp. MWYL1 (Prokaryotes > Bacteria > other Gammaproteobacteria > Marinomonas)
Projected from a reference pathway through KEGG orthologs, so not all of it need apply to this organism.

Reaction sequence 1 (genes listed for only part of it)
1) Pyruvate => (R)-2-Methylmalate. Reaction R07399. No gene is listed for this step.
2) (R)-2-Methylmalate <=> 2-Methylmaleate. (R)-2-Methylmalate <=> 2-Methylmaleate + H2O (R03896, EC 4.2.1.35). Catalysed by 3-isopropylmalate/(R)-2-methylmalate dehydratase large subunit: Mmwyl1_2091; 3-isopropylmalate/(R)-2-methylmalate dehydratase small subunit: Mmwyl1_2092.
3) 2-Methylmaleate <=> D-erythro-3-Methylmalate. 2-Methylmaleate + H2O <=> D-erythro-3-Methylmalate (R03898, EC 4.2.1.35). Catalysed by 3-isopropylmalate/(R)-2-methylmalate dehydratase large subunit: Mmwyl1_2091; 3-isopropylmalate/(R)-2-methylmalate dehydratase small subunit: Mmwyl1_2092.
4) D-erythro-3-Methylmalate <=> 2-Oxobutanoate. 2-Oxobutanoate + CO2 + NADH + H+ <=> D-erythro-3-Methylmalate + NAD+ (R00994, EC 1.1.1.85). Catalysed by 3-isopropylmalate dehydrogenase: Mmwyl1_2093.

Further reactions
* Pyruvate => Parapyruvate. Parapyruvate <=> 2 Pyruvate (R00008, EC 4.1.3.17). Catalysed by 4-hydroxy-4-methyl-2-oxoglutarate aldolase: Mmwyl1_3942.
* Pyruvate => (S)-2-Acetolactate. (S)-2-Acetolactate + CO2 <=> 2 Pyruvate (R00226, EC 2.2.1.6). Catalysed by acetolactate synthase I/II/III large subunit: Mmwyl1_1319; acetolactate synthase I/III small subunit: Mmwyl1_1320.
* Itaconate <=> Itaconyl-CoA. ATP + Itaconate + CoA <=> ADP + Orthophosphate + Itaconyl-CoA (R02404, EC 6.2.1.5). Catalysed by succinyl-CoA synthetase alpha subunit: Mmwyl1_2796; succinyl-CoA synthetase beta subunit: Mmwyl1_2797.

The pathway described above: C5-Branched dibasic acid metabolism - Marinomonas sp. MWYL1
KEGG pathway mmw00660
Class: Metabolism > Carbohydrate metabolism
